L-histidine biosynthesis in Pedobacter aquae

Class: Amino-acid biosynthesis. Proteins placed by automatic annotation (unreviewed entries).

Sub-pathway: L-histidine from 5-phospho-alpha-D-ribose 1-diphosphate
Step 1 of 9: ATP phosphoribosyltransferase (EC 2.4.2.17). Genes: hisG (FYC62_06970, A0A5C0VFI8)
  1-(5-phospho-beta-D-ribosyl)-ATP + diphosphate = 5-phospho-alpha-D-ribose 1-diphosphate + ATP [RHEA:18473]
Step 3 of 9: phosphoribosyl-AMP cyclohydrolase (EC 3.5.4.19); phosphoribosyl-ATP diphosphatase (EC 3.6.1.31). Genes: hisI (FYC62_07015, A0A5C0VI07)
  1-(5-phospho-beta-D-ribosyl)-5'-AMP + H2O = 1-(5-phospho-beta-D-ribosyl)-5-[(5-phospho-beta-D-ribosylamino)methylideneamino]imidazole-4-carboxamide [RHEA:20049]
  1-(5-phospho-beta-D-ribosyl)-ATP + H2O = 1-(5-phospho-beta-D-ribosyl)-5'-AMP + diphosphate + H(+) [RHEA:22828]
Step 4 of 9: 1-(5-phosphoribosyl)-5-[(5-phosphoribosylamino)methylideneamino]imidazole-4-carboxamide isomerase (EC 5.3.1.16). Genes: hisA (FYC62_06995, A0A5C0VHA5)
  1-(5-phospho-beta-D-ribosyl)-5-[(5-phospho-beta-D-ribosylamino)methylideneamino]imidazole-4-carboxamide = 5-[(5-phospho-1-deoxy-D-ribulos-1-ylimino)methylamino]-1-(5-phospho-beta-D-ribosyl)imidazole-4-carboxamide [RHEA:15469]
Step 5 of 9: imidazole glycerol-phosphate synthase (EC 4.3.2.10); glutaminase (EC 3.5.1.2). Genes: hisH (FYC62_06990, A0A5C0VFC4)
  5-[(5-phospho-1-deoxy-D-ribulos-1-ylimino)methylamino]-1-(5-phospho-beta-D-ribosyl)imidazole-4-carboxamide + L-glutamine = D-erythro-1-(imidazol-4-yl)glycerol 3-phosphate + 5-amino-1-(5-phospho-beta-D-ribosyl)imidazole-4-carboxamide + L-glutamate + H(+) [RHEA:24793]
  L-glutamine + H2O = L-glutamate + NH4(+) [RHEA:15889]
Step 6 of 9: imidazoleglycerol-phosphate dehydratase (EC 4.2.1.19); histidinol-phosphatase (EC 3.1.3.15). Genes: hisB (FYC62_06985, A0A5C0VH97)
  D-erythro-1-(imidazol-4-yl)glycerol 3-phosphate = 3-(imidazol-4-yl)-2-oxopropyl phosphate + H2O [RHEA:11040]
  L-histidinol phosphate + H2O = L-histidinol + phosphate [RHEA:14465]
Step 7 of 9: histidinol-phosphate transaminase (EC 2.6.1.9). Genes: hisC (FYC62_06980, A0A5C0VFY0)
  L-histidinol phosphate + 2-oxoglutarate = 3-(imidazol-4-yl)-2-oxopropyl phosphate + L-glutamate [RHEA:23744]
Step 9 of 9: histidinol dehydrogenase (EC 1.1.1.23). Genes: hisD (FYC62_06975, A0A5C0VPI2)
  L-histidinol + 2 NAD(+) + H2O = L-histidine + 2 NADH + 3 H(+) [RHEA:20641]
